# RNA processing > RNA surveillance > exosome complex > associated co-factor activities > exoribonuclease (Dis3/RRP44)

Organism: Cucumis sativus L.
Source: MapMan bin assignment (PLAZA 5.0)

Genes assigned to this bin (1):
- CsaV3_7G008800

Identifier: 16.4.1.2.2
Parent bin: RNA processing > RNA surveillance > exosome complex > associated co-factor activities
